Organism: Propionimicrobium PCR01-08-3, genome GCF_030286045.1 (Actinomycetota); 11 of 11 orthologous groups of one pathway present.

- MurA, UDP-N-acetylglucosamine enolpyruvyl transferase (COG0766; EC 2.5.1.7): QQ658_RS07280 (WP_286026985.1, 508 aa)
  phosphoenolpyruvate + UDP-N-acetyl-alpha-D-glucosamine = UDP-N-acetyl-3-O-(1-carboxyvinyl)-alpha-D-glucosamine + phosphate
- MurB, UDP-N-acetylmuramate dehydrogenase (COG0812; 1.3.1.98): QQ658_RS02005 (WP_286026015.1, 382 aa)
  UDP-N-acetyl-alpha-D-muramate + NADP(+) = UDP-N-acetyl-3-O-(1-carboxyvinyl)-alpha-D-glucosamine + NADPH + H(+)
- MurC, UDP-N-acetylmuramate-alanine ligase (COG0773; EC 6.3.2.8): QQ658_RS08900 (WP_286027080.1, 482 aa)
  UDP-N-acetyl-alpha-D-muramate + L-alanine + ATP = UDP-N-acetyl-alpha-D-muramoyl-L-alanine + ADP + phosphate + H(+)
- MurD, UDP-N-acetylmuramoylalanine-D-glutamate ligase (COG0771; EC 6.3.2.9): QQ658_RS08915 (WP_286024511.1, 498 aa)
  UDP-N-acetyl-alpha-D-muramoyl-L-alanine + D-glutamate + ATP = UDP-N-acetyl-alpha-D-muramoyl-L-alanyl-D-glutamate + ADP + phosphate + H(+)
- MurE, UDP-N-acetylmuramyl tripeptide synthase (COG0769; EC 6.3.2.13): QQ658_RS03215 (WP_286026240.1, 432 aa), QQ658_RS08930 (WP_286024514.1, 524 aa)
  UDP-N-acetyl-alpha-D-muramoyl-L-alanyl-D-glutamate + meso-2,6-diaminopimelate + ATP = UDP-N-acetyl-alpha-D-muramoyl-L-alanyl-gamma-D-glutamyl-meso-2,6-diaminopimelate + ADP + phosphate + H(+)
- MurF, UDP-N-acetylmuramyl pentapeptide synthase (COG0770; EC 6.3.2.10): QQ658_RS08925 (WP_286024513.1, 485 aa)
  UDP-N-acetyl-alpha-D-muramoyl-L-alanyl-gamma-D-glutamyl-L-lysine + D-alanyl-D-alanine + ATP = UDP-N-acetyl-alpha-D-muramoyl-L-alanyl-gamma-D-glutamyl-L-lysyl-D-alanyl-D-alanine + ADP + phosphate + H(+)
- Rfe, UDP-N-acetylmuramyl pentapeptide phosphotransferase/UDP-N-acetylglucosamine-1-phosphate transferase (COG0472; EC 2.7.8.13): QQ658_RS05565 (WP_286026665.1, 368 aa), QQ658_RS08920 (WP_286024512.1, 356 aa)
  UDP-N-acetyl-alpha-D-muramoyl-L-alanyl-gamma-D-glutamyl-L-lysyl-D-alanyl-D-alanine + di-trans,octa-cis-undecaprenyl phosphate = Mur2Ac(oyl-L-Ala-gamma-D-Glu-L-Lys-D-Ala-D-Ala)-di-trans,octa-cis-undecaprenyl diphosphate + UMP
- MurG, UDP-N-acetylglucosamine:LPS N-acetylglucosamine transferase (COG0707; EC 2.4.1.227): QQ658_RS08905 (WP_286024509.1, 377 aa)
  Mur2Ac(oyl-L-Ala-gamma-D-Glu-L-Lys-D-Ala-D-Ala)-di-trans,octa-cis-undecaprenyl diphosphate + UDP-N-acetyl-alpha-D-glucosamine = beta-D-GlcNAc-(1->4)-Mur2Ac(oyl-L-Ala-gamma-D-Glu-L-Lys-D-Ala-D-Ala)-di-trans,octa-cis-undecaprenyl diphosphate + UDP + H(+)
- MurI, Glutamate racemase (COG0796; EC 5.1.1.3): QQ658_RS02985 (WP_286026199.1, 271 aa)
  L-glutamate = D-glutamate
- DdlA, D-alanine-D-alanine ligase (COG1181; EC 6.3.2.4): QQ658_RS04580 (WP_286026489.1, 372 aa)
  2 D-alanine + ATP = D-alanyl-D-alanine + ADP + phosphate + H(+)
- Alr, Alanine racemase (COG0787; EC 5.1.1.1): QQ658_RS14525 (WP_286025550.1, 384 aa)
  L-alanine = D-alanine

Pathway or system: Mureine biosynthesis.
